Prephenate biosynthesis in Dyella tabacisoli

Class: Metabolic intermediate biosynthesis. Proteins placed by automatic annotation (unreviewed entries).

Sub-pathway: prephenate from chorismate
Step 1 of 1: chorismate mutase (EC 5.4.99.5); prephenate dehydratase (EC 4.2.1.51). Genes: DVJ77_00675 (A0A369URQ1)
  chorismate = prephenate [RHEA:13897]
  prephenate + H(+) = 3-phenylpyruvate + CO2 + H2O [RHEA:21648]
